Clusters of the STRING functional association network
Organism: Methyloversatilis discipulorum

Nitrate metabolic process, and Nitrate transmembrane transporter activity: GCA_000527135_02052, GCA_000527135_02053, GCA_000527135_02054, GCA_000527135_02055, GCA_000527135_02056, GCA_000527135_02057
Peptidase family U32, and PPIC-type PPIASE domain: GCA_000527135_02058, GCA_000527135_02059, GCA_000527135_02060, GCA_000527135_02061, GCA_000527135_02063
Mixed, incl. Protein repair, and Lipid phosphatase activity: GCA_000527135_00564, GCA_000527135_00565, GCA_000527135_00931, GCA_000527135_03148, GCA_000527135_03149, GCA_000527135_03150, GCA_000527135_03151
Aldehyde oxidase and xanthine dehydrogenase, a/b hammerhead domain, and Hypoxanthine metabolic process: GCA_000527135_03135, GCA_000527135_03136, GCA_000527135_03137, GCA_000527135_03138, GCA_000527135_03139
Mixed, incl. Methanol metabolic process, and Sulfur oxidation protein SoxY: GCA_000527135_00039, GCA_000527135_00349, GCA_000527135_00490, GCA_000527135_00670, GCA_000527135_00671, GCA_000527135_00672, GCA_000527135_00673, GCA_000527135_01426, GCA_000527135_01427, GCA_000527135_01428, GCA_000527135_01429, GCA_000527135_01430, GCA_000527135_01431, GCA_000527135_01432, GCA_000527135_01433, GCA_000527135_01434, GCA_000527135_01435, GCA_000527135_01436, GCA_000527135_01437, GCA_000527135_01512, GCA_000527135_01694, GCA_000527135_02416, GCA_000527135_02417, GCA_000527135_03589, GCA_000527135_03591, GCA_000527135_03592, GCA_000527135_03593, GCA_000527135_03594, GCA_000527135_03595, GCA_000527135_03596, GCA_000527135_03597, GCA_000527135_03598, GCA_000527135_03599, GCA_000527135_03615, GCA_000527135_03616, GCA_000527135_03617, GCA_000527135_03618, GCA_000527135_03619, GCA_000527135_03620
Methanol metabolic process, and Aminopeptidase activity: GCA_000527135_01426, GCA_000527135_01427, GCA_000527135_01428, GCA_000527135_01429, GCA_000527135_01430, GCA_000527135_01431, GCA_000527135_01432, GCA_000527135_01433, GCA_000527135_01434, GCA_000527135_01435, GCA_000527135_01436, GCA_000527135_01437, GCA_000527135_03594, GCA_000527135_03595, GCA_000527135_03596, GCA_000527135_03597, GCA_000527135_03598, GCA_000527135_03599, GCA_000527135_03615, GCA_000527135_03616, GCA_000527135_03617, GCA_000527135_03618, GCA_000527135_03619, GCA_000527135_03620
Methanol oxidation, and Aminopeptidase activity: GCA_000527135_03594, GCA_000527135_03595, GCA_000527135_03596, GCA_000527135_03597, GCA_000527135_03598, GCA_000527135_03599, GCA_000527135_03615, GCA_000527135_03616, GCA_000527135_03617, GCA_000527135_03618, GCA_000527135_03619, GCA_000527135_03620
Methanol oxidation: GCA_000527135_03615, GCA_000527135_03616, GCA_000527135_03617, GCA_000527135_03618, GCA_000527135_03619
Methanol oxidation: GCA_000527135_03594, GCA_000527135_03595, GCA_000527135_03596, GCA_000527135_03597, GCA_000527135_03598
Mixed, incl. RNA helicase activity, and Peptidyl-proline modification: GCA_000527135_00085, GCA_000527135_01832, GCA_000527135_02370, GCA_000527135_02802, GCA_000527135_03028, GCA_000527135_03469
Methanol metabolic process, and Polyketide cyclase / dehydrase and lipid transport: GCA_000527135_01426, GCA_000527135_01427, GCA_000527135_01428, GCA_000527135_01429, GCA_000527135_01430, GCA_000527135_01431, GCA_000527135_01432, GCA_000527135_01433, GCA_000527135_01434, GCA_000527135_01435, GCA_000527135_01436, GCA_000527135_01437
Methanol oxidation: GCA_000527135_01432, GCA_000527135_01433, GCA_000527135_01434, GCA_000527135_01435, GCA_000527135_01436
Mixed, incl. Polyketide cyclase / dehydrase and lipid transport, and Sulfur oxidation protein SoxY: GCA_000527135_00349, GCA_000527135_00670, GCA_000527135_00671, GCA_000527135_00672, GCA_000527135_01512, GCA_000527135_02416, GCA_000527135_02417, GCA_000527135_03589, GCA_000527135_03591, GCA_000527135_03592, GCA_000527135_03593
Mixed, incl. Primary alcohol catabolic process, and Sulfur oxidation protein SoxY: GCA_000527135_00670, GCA_000527135_00671, GCA_000527135_00672, GCA_000527135_03589, GCA_000527135_03591, GCA_000527135_03592
Polyketide cyclase / dehydrase and lipid transport, and Sulfur oxidation protein SoxY: GCA_000527135_00349, GCA_000527135_01512, GCA_000527135_02416, GCA_000527135_02417, GCA_000527135_03593
Methane metabolism, and GHMP kinases C terminal: GCA_000527135_00236, GCA_000527135_00237, GCA_000527135_00238, GCA_000527135_00239, GCA_000527135_01098, GCA_000527135_01099, GCA_000527135_01100, GCA_000527135_01101, GCA_000527135_01102, GCA_000527135_01103, GCA_000527135_01104, GCA_000527135_01105, GCA_000527135_01106, GCA_000527135_01107, GCA_000527135_01108, GCA_000527135_01122, GCA_000527135_01123, GCA_000527135_01124, GCA_000527135_01126, GCA_000527135_01443, GCA_000527135_03228
Mixed, incl. Formylmethanofuran dehydrogenase activity, and Cellular response to aldehyde: GCA_000527135_01098, GCA_000527135_01099, GCA_000527135_01100, GCA_000527135_01101, GCA_000527135_01102, GCA_000527135_01103, GCA_000527135_01104, GCA_000527135_01105, GCA_000527135_01106, GCA_000527135_01107, GCA_000527135_01108
Mixed, incl. ATP-grasp domain, and RimK-like ATP-grasp domain: GCA_000527135_01103, GCA_000527135_01104, GCA_000527135_01105, GCA_000527135_01106, GCA_000527135_01107, GCA_000527135_01108
Mixed, incl. ATP-grasp domain, and Hydantoinase/oxoprolinase: GCA_000527135_00236, GCA_000527135_00237, GCA_000527135_00238, GCA_000527135_00239, GCA_000527135_01122, GCA_000527135_01123, GCA_000527135_01124, GCA_000527135_01126
Mixed, incl. One-carbon metabolic process, and Metallochaperone activity: GCA_000527135_00318, GCA_000527135_00319, GCA_000527135_02076, GCA_000527135_02077, GCA_000527135_02078, GCA_000527135_02079, GCA_000527135_02080, GCA_000527135_02081, GCA_000527135_02082, GCA_000527135_02083, GCA_000527135_02084, GCA_000527135_02085, GCA_000527135_02086, GCA_000527135_02087, GCA_000527135_02090, GCA_000527135_02091
Mixed, incl. Metallochaperone activity, and Regulation of ATP-dependent activity: GCA_000527135_02076, GCA_000527135_02077, GCA_000527135_02078, GCA_000527135_02080, GCA_000527135_02081, GCA_000527135_02082, GCA_000527135_02083, GCA_000527135_02084
Mixed, incl. AAA domain, and DHHA1 domain: GCA_000527135_00234, GCA_000527135_01192, GCA_000527135_01394, GCA_000527135_02944, GCA_000527135_03047, GCA_000527135_03590
Pterin 4 alpha carbinolamine dehydratase, and CAAX-box protein processing: GCA_000527135_00213, GCA_000527135_00214, GCA_000527135_00215, GCA_000527135_01063, GCA_000527135_01064
Mixed, incl. Carbon-sulfur lyase activity, and Selenium: GCA_000527135_00563, GCA_000527135_00566, GCA_000527135_00567, GCA_000527135_00568, GCA_000527135_00569, GCA_000527135_00572, GCA_000527135_00573, GCA_000527135_00660, GCA_000527135_00766, GCA_000527135_01460, GCA_000527135_01461, GCA_000527135_02360, GCA_000527135_03580, GCA_000527135_03581, GCA_000527135_03583, GCA_000527135_03584, GCA_000527135_03585, GCA_000527135_03586, GCA_000527135_03834, GCA_000527135_03835, GCA_000527135_03836, GCA_000527135_03837, GCA_000527135_03838
Mixed, incl. Selenium, and NADH oxidation: GCA_000527135_00563, GCA_000527135_00566, GCA_000527135_00567, GCA_000527135_00568, GCA_000527135_00569, GCA_000527135_00572, GCA_000527135_00573, GCA_000527135_00660, GCA_000527135_03580, GCA_000527135_03581, GCA_000527135_03583, GCA_000527135_03584, GCA_000527135_03585, GCA_000527135_03586
Mixed, incl. Radical SAM superfamily, and Protein of unknown function (DUF3047): GCA_000527135_00567, GCA_000527135_00568, GCA_000527135_00569, GCA_000527135_00572, GCA_000527135_00573
Mixed, incl. Catechol-containing compound metabolic process, and Helix_turn_helix, cAMP Regulatory protein: GCA_000527135_03580, GCA_000527135_03581, GCA_000527135_03583, GCA_000527135_03584, GCA_000527135_03585, GCA_000527135_03586
Mixed, incl. Carbon-sulfur lyase activity, and AhpC/TSA family: GCA_000527135_01460, GCA_000527135_03834, GCA_000527135_03835, GCA_000527135_03836, GCA_000527135_03837, GCA_000527135_03838
Mostly uncharacterized, incl. Phasin protein, and Hydrolase activity, acting on carbon-nitrogen (but not peptide) bonds, in cyclic amides: GCA_000527135_00001, GCA_000527135_00189, GCA_000527135_00287, GCA_000527135_00437, GCA_000527135_00438, GCA_000527135_00665, GCA_000527135_00666, GCA_000527135_00781, GCA_000527135_00810, GCA_000527135_01048, GCA_000527135_01187, GCA_000527135_01253, GCA_000527135_01392, GCA_000527135_01395, GCA_000527135_01396, GCA_000527135_01397, GCA_000527135_01398, GCA_000527135_01660, GCA_000527135_01661, GCA_000527135_01782, GCA_000527135_01823, GCA_000527135_01824, GCA_000527135_01825, GCA_000527135_01826, GCA_000527135_01827, GCA_000527135_01828, GCA_000527135_01830, GCA_000527135_01845, GCA_000527135_01846, GCA_000527135_01847, GCA_000527135_01929, GCA_000527135_02303, GCA_000527135_02607, GCA_000527135_02983, GCA_000527135_03198, GCA_000527135_03199, GCA_000527135_03224, GCA_000527135_03538, GCA_000527135_03634, GCA_000527135_03720, GCA_000527135_03771
Mostly uncharacterized, incl. Phasin protein, and Protease: GCA_000527135_00001, GCA_000527135_00189, GCA_000527135_00287, GCA_000527135_00437, GCA_000527135_00438, GCA_000527135_00665, GCA_000527135_00666, GCA_000527135_00781, GCA_000527135_00810, GCA_000527135_01048, GCA_000527135_01187, GCA_000527135_01253, GCA_000527135_01392, GCA_000527135_01660, GCA_000527135_01661, GCA_000527135_01782, GCA_000527135_01845, GCA_000527135_01846, GCA_000527135_01847, GCA_000527135_01929, GCA_000527135_02303, GCA_000527135_02607, GCA_000527135_02983, GCA_000527135_03198, GCA_000527135_03199, GCA_000527135_03224, GCA_000527135_03538, GCA_000527135_03634, GCA_000527135_03720, GCA_000527135_03771
Mostly uncharacterized, incl. Phasin protein, and Ketone body catabolic process: GCA_000527135_00189, GCA_000527135_00437, GCA_000527135_00438, GCA_000527135_00665, GCA_000527135_00666, GCA_000527135_00781, GCA_000527135_00810, GCA_000527135_01392, GCA_000527135_01660, GCA_000527135_01661, GCA_000527135_01782, GCA_000527135_01929, GCA_000527135_02983, GCA_000527135_03198, GCA_000527135_03199, GCA_000527135_03224, GCA_000527135_03538, GCA_000527135_03720, GCA_000527135_03771
Mixed, incl. Phasin protein, and Ketone body catabolic process: GCA_000527135_00189, GCA_000527135_00437, GCA_000527135_00438, GCA_000527135_01392, GCA_000527135_01660, GCA_000527135_01661, GCA_000527135_01782, GCA_000527135_01929, GCA_000527135_03198, GCA_000527135_03199, GCA_000527135_03224, GCA_000527135_03538, GCA_000527135_03720
Mixed, incl. FIST N domain, and Phasin protein: GCA_000527135_00189, GCA_000527135_01929, GCA_000527135_03198, GCA_000527135_03199, GCA_000527135_03224, GCA_000527135_03538
Mixed, incl. SurA N-terminal domain, and Large family of predicted nucleotide-binding domains: GCA_000527135_00665, GCA_000527135_00666, GCA_000527135_00781, GCA_000527135_00810, GCA_000527135_02983, GCA_000527135_03771
Mixed, incl. Polymer-forming cytoskeletal, and Fusaric acid resistance protein-like: GCA_000527135_01048, GCA_000527135_01187, GCA_000527135_01253, GCA_000527135_02303, GCA_000527135_02607, GCA_000527135_03634
Mixed, incl. Hydrolase activity, acting on carbon-nitrogen (but not peptide) bonds, in cyclic amides, and rRNA 2-O-methylation: GCA_000527135_01823, GCA_000527135_01824, GCA_000527135_01825, GCA_000527135_01826, GCA_000527135_01827, GCA_000527135_01828, GCA_000527135_01830
Mostly uncharacterized, incl. PLD-like domain, and Peptidase family S49: GCA_000527135_00083, GCA_000527135_00084, GCA_000527135_00087, GCA_000527135_00088, GCA_000527135_00252, GCA_000527135_00353, GCA_000527135_01819, GCA_000527135_01820, GCA_000527135_01866, GCA_000527135_01867, GCA_000527135_01869, GCA_000527135_01871, GCA_000527135_01872, GCA_000527135_01935, GCA_000527135_01936, GCA_000527135_01937, GCA_000527135_01938, GCA_000527135_02038, GCA_000527135_02307, GCA_000527135_02332, GCA_000527135_02336, GCA_000527135_02343, GCA_000527135_02344, GCA_000527135_02345, GCA_000527135_02346, GCA_000527135_02642, GCA_000527135_02647, GCA_000527135_03077, GCA_000527135_03183, GCA_000527135_03184, GCA_000527135_03185, GCA_000527135_03846
Mostly uncharacterized, incl. PLD-like domain, and Peptidase family S49: GCA_000527135_00252, GCA_000527135_00353, GCA_000527135_01866, GCA_000527135_01867, GCA_000527135_01869, GCA_000527135_01871, GCA_000527135_01872, GCA_000527135_01935, GCA_000527135_01936, GCA_000527135_01937, GCA_000527135_01938, GCA_000527135_02038, GCA_000527135_02307, GCA_000527135_02332, GCA_000527135_02336, GCA_000527135_02343, GCA_000527135_02344, GCA_000527135_02345, GCA_000527135_02346, GCA_000527135_03846
Mostly uncharacterized, incl. PLD-like domain, and Signal peptide processing: GCA_000527135_00252, GCA_000527135_01866, GCA_000527135_01867, GCA_000527135_01869, GCA_000527135_01871, GCA_000527135_01872, GCA_000527135_02038, GCA_000527135_02332, GCA_000527135_02336, GCA_000527135_02343, GCA_000527135_02344, GCA_000527135_02345, GCA_000527135_02346, GCA_000527135_03846
Mixed, incl. Signal peptide processing, and Methylthiotransferase activity: GCA_000527135_00252, GCA_000527135_02038, GCA_000527135_02343, GCA_000527135_02344, GCA_000527135_02345, GCA_000527135_03846
